# Predicted complex CSN2-MATCAP2
Organism: Homo sapiens
Complex Portal accession: CPX-14693

Components:
1. CSN2 (Beta-casein, UniProt P05814)
2. MATCAP2 (Putative tyrosine carboxypeptidase MATCAP2, UniProt Q8NCT3)

hu.MAP: huMAP3_01799.1
Evidence: machine learning method evidence used in automatic assertion (ECO:0008004)